# Xylene degradation - Hymenobacter jejuensis
KEGG pathway hyj00622
Organism: Hymenobacter jejuensis (Prokaryotes > Bacteria > Bacteroidota > Hymenobacter)
Projected from a reference pathway through KEGG orthologs, so not all of it need apply to this organism.
Class: Metabolism > Xenobiotics biodegradation and metabolism

Reactions:
4-Methylcatechol => 2-Hydroxy-5-methyl-cis,cis-muconic semialdehyde. 4-Methylcatechol + Oxygen <=> 2-Hydroxy-5-methyl-cis,cis-muconic semialdehyde (R05295, EC 1.13.11.2). Catalysed by catechol 2,3-dioxygenase: FHG12_01990.
2-Hydroxy-5-methyl-cis,cis-muconic semialdehyde => 2-Hydroxy-5-methyl-cis,cis-muconate. 2-Hydroxy-5-methyl-cis,cis-muconic semialdehyde + NAD+ + H2O <=> 2-Hydroxy-5-methyl-cis,cis-muconate + NADH + H+ (R05353, EC 1.2.1.85). Catalysed by aminomuconate-semialdehyde/2-hydroxymuconate-6-semialdehyde dehydrogenase: FHG12_07405.
2,3-Dihydroxytoluene => 2-Hydroxy-6-keto-2,4-heptadienoate. 2,3-Dihydroxytoluene + Oxygen <=> 2-Hydroxy-6-keto-2,4-heptadienoate (R04089, EC 1.13.11.2). Catalysed by catechol 2,3-dioxygenase: FHG12_01990.
